EIF4G1
Organism: Homo sapiens

Predicted complexes listed under this subunit:
- EIF4A1, EIF4G2, EIF4G1 [hu.MAP]
- EIF4G1, PDE12, PNPLA8 [hu.MAP3]
- EIF4G1, HNRNPD, HNRNPAB [hu.MAP2]
- EIF4A1, EIF4G2, EIF4G1, EIF4A2 [hu.MAP]
- EIF4G1, TARBP1, PDE12, PNPLA8 [hu.MAP3]
- EIF4A1, EIF4G1, EIF4A2 [hu.MAP, hu.MAP3]
- EIF4A1, EIF4G2, EIF4G1, EIF4A2, PFKFB4 [hu.MAP]
- LIMK1, NRG1, EIF4G1, EIF4A2, CFL2 [Compleat, NetworkBlast]